Pathway: Protein export - Candidatus Doolittlea endobia
KEGG pathway den03060
Organism: Candidatus Doolittlea endobia (Prokaryotes > Bacteria > Enterobacteria > Doolittlea)
The steps and any description are KEGG's general ones. This genome's genes are matched to them by orthology.
Class: Genetic Information Processing > Folding, sorting and degradation

[Genes]
  secY (MHIR_DE00568): Protein translocase subunit SecY [K03076]
  secE (MHIR_DE00384): Protein translocase subunit SecE [K03073]
  secG (MHIR_DE00469): Protein-export membrane protein SecG [K03075]
  secD (MHIR_DE00159): Protein translocase subunit SecD [K03072]
  secF (MHIR_DE00160): Protein-export membrane protein SecF [K03074]
  yajC (MHIR_DE00158): preprotein translocase subunit YajC [K03210]
  yidC (MHIR_DE00268): Membrane protein insertase YidC [K03217]
  secA (MHIR_DE00127): Protein translocase subunit SecA [K03070; EC 7.4.2.8]
  secB (MHIR_DE00415): Protein-export protein SecB [K03071]
  ffh (MHIR_DE00025): Signal recognition particle protein [K03106; EC 3.6.5.4]
  MHIR_DE00254: Bacteria_small_SRP [K01983]
  ftsY (MHIR_DE00506): Signal recognition particle receptor FtsY [K03110]
  lepB (MHIR_DE00002): Signal peptidase I [K03100; EC 3.4.21.89]
  lspA (MHIR_DE00133): Lipoprotein signal peptidase [K03101; EC 3.4.23.36]
